Pathway: Base excision repair - Kaustia mangrovi
KEGG pathway kmn03410
Organism: Kaustia mangrovi (Prokaryotes > Bacteria > Alphaproteobacteria > Kaustia)
The steps and any description are KEGG's general ones. This genome's genes are matched to them by orthology.
Class: Genetic Information Processing > Replication and repair

## Genes
- HW532_06405: Fe-S cluster assembly protein HesB [K10773; EC 3.2.2.-, 4.2.99.18]
- nth (HW532_13150): endonuclease III [K10773; EC 3.2.2.-, 4.2.99.18]
- mutM (HW532_12180): bifunctional DNA-formamidopyrimidine glycosylase/DNA-(apurinic or apyrimidinic site) lyase [K10563; EC 3.2.2.23, 4.2.99.18]
- HW532_11690: DNA-3-methyladenine glycosylase 2 family protein [K01247; EC 3.2.2.21]
- HW532_04825: DNA-3-methyladenine glycosylase I [K01246; EC 3.2.2.20]
- HW532_12135: DNA-3-methyladenine glycosylase I [K01246; EC 3.2.2.20]
- HW532_03135: uracil-DNA glycosylase [K21929; EC 3.2.2.27]
- HW532_04910: uracil-DNA glycosylase [K21929; EC 3.2.2.27]
- xth (HW532_02505): exodeoxyribonuclease III [K01142; EC 3.1.11.2]
- HW532_11940: exodeoxyribonuclease III [K01142; EC 3.1.11.2]
- polA (HW532_14565): DNA polymerase I [K02335; EC 2.7.7.7]
- recJ (HW532_03050): single-stranded-DNA-specific exonuclease RecJ [K07462; EC 3.1.-.-]
